Pathway: Homologous recombination - Rhizobium anhuiense bv. trifolii
KEGG pathway raw03440
Organism: Rhizobium anhuiense bv. trifolii (Prokaryotes > Bacteria > Alphaproteobacteria > Rhizobium)
Genes are placed on KEGG's reference pathway by orthology. The organism may not use every step.
Class: Genetic Information Processing > Replication and repair

[Genes]
* recJ (NE851_19860): single-stranded-DNA-specific exonuclease RecJ [K07462; EC 3.1.-.-]
* NE851_20855: single-stranded DNA-binding protein [K03111]
* recF (NE851_10720): DNA replication/repair protein RecF [K03629]
* recO (NE851_17295): DNA repair protein RecO [K03584]
* recR (NE851_10625): recombination mediator RecR [K06187]
* recA (NE851_22130): recombinase RecA [K03553]
* polA (NE851_10775): DNA polymerase I [K02335; EC 2.7.7.7]
* ruvA (NE851_29115): Holliday junction branch migration protein RuvA [K03550]
* ruvB (NE851_29130): Holliday junction branch migration DNA helicase RuvB [K03551; EC 5.6.2.4]
* ruvC (NE851_29110): crossover junction endodeoxyribonuclease RuvC [K01159; EC 3.1.21.10]
* recG (NE851_20780): ATP-dependent DNA helicase RecG [K03655; EC 5.6.2.4]
* dnaE (NE851_18400): DNA polymerase III subunit alpha [K02337; EC 2.7.7.7]
* dnaN (NE851_11610): DNA polymerase III subunit beta [K02338; EC 2.7.7.7]
* NE851_10640: DNA polymerase III subunit gamma/tau [K02343; EC 2.7.7.7]
* holA (NE851_09685): DNA polymerase III subunit delta [K02340; EC 2.7.7.7]
* NE851_21275: DNA polymerase III subunit delta' [K02341; EC 2.7.7.7]
* NE851_05285: 3'-5' exonuclease [K02342; EC 2.7.7.7]
* dnaQ (NE851_09755): DNA polymerase III subunit epsilon [K02342; EC 2.7.7.7]
* NE851_25905: 3'-5' exonuclease [K02342; EC 2.7.7.7]
* NE851_17600: DNA polymerase III subunit chi [K02339; EC 2.7.7.7]
* NE851_31360: primosomal protein N' [K04066; EC 5.6.2.4]
